Organism: Rattus norvegicus (translated from human by orthology)

Regulation collected from pathway and interaction resources:
- Csnk1d (Casein kinase I isoform delta) acts on [this gene product] [BioGRID, HINT, HPRD, PhosphoPoint, Wang; PMID 12270714, 32707033, 33961781]
- Prkaca acts on [this gene product] [CA1, Cui2007, HINT, PhosphoSite, Wang; PMID 10390370, 32707033, 35271311]
- A6J4J4 acts on [this gene product] [SPIKE; PMID 17525332]
- Csnk1e acts on [this gene product] [HPRD, PhosphoPoint, Wang; PMID 12270714]
- Itgal activates [this gene product] [SIGNOR; PMID 16339516]
- Pkn1 acts on [this gene product] [HINT, HPRD, Lit-BM-17, PhosphoPoint, Wang; PMID 10358086]
- Prkce acts on [this gene product] [HPRD, PhosphoPoint, Wang; PMID 10945988]
- A0A0G2JSI8 regulates transcription of [this gene product] [HTRIdb; PMID 20610535]
- Foxp3 regulates transcription of [this gene product] [HTRIdb; PMID 20554955]
- Binding partners, no direction known: A0A8I6B409 [HINT, HPRD, Lit-BM-17; PMID 12221128, 33961781]; A6K4L3 [CA1, Cui2007, Wang; PMID 9482789]; Calm1 [HINT, HPRD, Lit-BM-17; PMID 12221128, 33961781]; Calm2 [HINT, HPRD, Lit-BM-17; PMID 12221128, 33961781]; Calm2-ps2 [HINT, HPRD, Lit-BM-17; PMID 12221128, 33961781]; Cdk5rap2 [HINT, Wang; PMID 26297806, 35709258]; Disc1 [HINT, SPIKE; PMID 14623284, 17043677, 17145710]; Dynll1 [HINT, Wang; PMID 33961781, 35271311]; Kcnq1 [BioGRID, HINT, HPRD; PMID 18093912, 11799244]; Mapre1 [HINT, Wang; PMID 33961781, 35271311]; Pcnt [HPRD, Wang; PMID 12221128]; Ppp1ca [HPRD, Wang; PMID 10358086]; Ppp1cc [CA1, Cui2007, Wang; PMID 10390370]; Prkar2b [HPRD, Wang; PMID 11799244]

Target: Akap9
Identifier: A0A0G2K548